L-asparagine biosynthesis I

Organism: Sphagnum fallax
Source: SfallaxCyc enzyme list, placed on PMN pathways by enzyme name (computationally predicted pathway/genome database)

Identifier: ASPARAGINE-BIOSYNTHESIS
Pathway class: L-asparagine Biosynthesis
Part of: superpathway of L-asparagine biosynthesis
Linked pathways: L-aspartate -> L-aspartate biosynthesis
Evidence in the reference record: experimental

Summary (from the reference record of this pathway):
In addition to be a building block for protein synthesis, asparagine, along with glutamate, glutamine, and aspartate are used to transport nitrogen through out the plant, and they represent 70% total free amino acids in Arabidopsis. Nitrogen is first assimilated from the soil into glutamine and glutamate via glutamine synthetase and glutamate synthase, and later into aspartate and asparagine via aspartate aminotransferase and asparagine synthetase. There are six genes in Arabidopsis that encode aspartate aminotransferase, two for the cytosolic isoform (ASP2 and ASP4), two (ASP5 and AtAAT) for the chloroplast, one (ASP1) for mitochondrial, and one (ASP3) for peroxisomal. ASP2 encodes the major cytosolic isoform. It is responsible for synthesizing the bulk of aspartate in the light, which supplies the precursor for asparagine synthesis in the dark[PMID 12068109]. The chloroplast, mitochondrial and peroxisomal isoforms, along with malate dehydrogenase, are predicted to be involved in shuttling reducing powers (NADH) between subcellular compartments via the malate-aspartate shuttle[PMID 16623902]. There are three genes in Arabidopsis encoding asparagine synthetase. ASN1 and ASN2 are the predominantly expressed genes, and they are mainly detected in the shoots. ASN1 is indicated to be involved in asparagine synthesis in the dark, for nitrogen storage and transport. ASN2 is predicted to be involved in asparagine synthesis in the light, for protein biosynthesis, or for ammonia detoxification under ammonia rich conditions[PMID 9881155].

Reaction steps:
1. ATP + L-aspartate + L-glutamine + H2O => AMP + diphosphate + L-asparagine + L-glutamate + H+ (EC 6.3.5.4; ASNSYNB-RXN)
   enzyme: L-aspartate:L-glutamine amido-ligase (AMP-forming), encoded by Sphfalx01G076400, Sphfalx01G076500, Sphfalx01G094900, Sphfalx02G117800, Sphfalx02G195500, Sphfalx17G037600, Sphfalx04G055800

Genes (7): Sphfalx01G076400, Sphfalx01G076500, Sphfalx01G094900, Sphfalx02G117800, Sphfalx02G195500, Sphfalx17G037600, Sphfalx04G055800
